Organism: Aspergillus bertholletiae. Proteins placed by automatic annotation (unreviewed entries).

Sub-pathway: (S)-allantoin from urate
Step 1 of 3: factor independent urate hydroxylase (EC 1.7.3.3). Genes: BDV26DRAFT_256899 (A0A5N7BG39)
  urate + O2 + H2O = 5-hydroxyisourate + H2O2 [RHEA:21368]

Pathway: urate degradation (purine metabolism) in Aspergillus bertholletiae.
